Folate biosynthesis in Thalassovita gelatinovora NEB572

Genome GCF_012295595.1 (Alphaproteobacteria); 5 of 9 orthologous groups present.

- FolE2, GTP cyclohydrolase II (COG1469; EC 3.5.4.16): HFZ77_RS05515 (WP_082644118.1, 366 aa)
- FolB, Dihydroneopterin aldolase (COG1539; EC 4.1.2.25): HFZ77_RS05465 (WP_058262708.1, 306 aa)
- FolK, 7,8-dihydro-6-hydroxymethylpterin-pyrophosphokinase (COG0801; EC 2.7.6.3): HFZ77_RS13725 (WP_058263085.1, 191 aa)
- FolP, Dihydropteroate synthase (COG0294; EC 2.5.1.15): HFZ77_RS05460 (WP_058262707.1, 333 aa)
- FolC, Folylpolyglutamate synthase/Dihydrofolate synthase (COG0285; EC 6.3.2.12;EC 6.3.2.17): HFZ77_RS09450 (WP_058262510.1, 423 aa)
Not found in this genome: FolE (COG0302), NIF3 (COG0327), PhoA (COG1785), FolA (COG0262)
